Organism: Rhodobacter maris. Proteins placed by automatic annotation (unreviewed entries).

Sub-pathway: FAD from FMN
Step 1 of 1: FAD synthase (EC 2.7.7.2); riboflavin kinase (EC 2.7.1.26). Genes: SAMN05877831_104138 (A0A285SC46)
  FMN + ATP + H(+) = FAD + diphosphate [RHEA:17237]
  riboflavin + ATP = FMN + ADP + H(+) [RHEA:14357]

Pathway: FAD biosynthesis (cofactor biosynthesis) in Rhodobacter maris.
